A KEGG organism pathway
Organism: Helicoverpa armigera (cotton bollworm) (Eukaryotes > Animals > Insects > Lepidoptera)
Projected from a reference pathway through KEGG orthologs, so not all of it need apply to this organism.

Genes:
- Pop1 (110380329): ribonuclease P/MRP protein subunit POP1 [K01164; EC 3.1.26.5]
- CkIIalpha (110375178): casein kinase II subunit alpha [K03097; EC 2.7.11.1]
- CkIIbeta (126055062): casein kinase II subunit beta [K03115]
- eIF6 (110380879): translation initiation factor 6 [K03264]
- Pop5 (110369676): ribonuclease P/MRP protein subunit POP5 [K03537; EC 3.1.26.5]
- Pop4 (110380615): ribonuclease P protein subunit POP4 [K03538; EC 3.1.26.5]
- Rpp30 (110383924): ribonuclease P/MRP protein subunit RPP1 [K03539; EC 3.1.26.5]
- drosha (110376482): ribonuclease 3 [K03685; EC 3.1.26.3]
- Non1 (110376182): nucleolar GTP-binding protein [K06943]
- RIOK1 (110370091): RIO kinase 1 [K07178; EC 2.7.11.1]
- RIOK2 (110376899): RIO kinase 2 [K07179; EC 2.7.11.1]
- Nmd3 (110375177): 60S ribosomal export protein NMD3 [K07562]
- Ran (110372579): GTP-binding nuclear protein Ran [K07936]
- Rtc1 (110383422): RNA 3'-terminal phosphate cyclase-like protein [K11108]
- Gar1 (110380600): H/ACA ribonucleoprotein complex subunit 1 [K11128]
- Nop10 (110382930): H/ACA ribonucleoprotein complex subunit 3 [K11130]
- Nop60B (110382503): H/ACA ribonucleoprotein complex subunit 4 [K11131; EC 5.4.99.-]
- 110378847: RNA-binding protein NOB1 [K11883]
- pcm (110374975): 5'-3' exoribonuclease 1 isoform X1 [K12618; EC 3.1.13.-]
- Rat1 (110377349): 5'-3' exoribonuclease 2 [K12619; EC 3.1.13.-]
- hoip (110375590): U4/U6 small nuclear ribonucleoprotein SNU13 [K12845]
- 110371930: oligoribonuclease [K13288; EC 3.1.-.-]
- sbr (110376462): nuclear RNA export factor [K14284]
- Nxt1 (110373481): NTF2-related export protein 1/2 [K14285]
- emb (110371563): exportin-1 [K14290]
- 126053931: small nucleolar RNA U3 [K14483]
- l(1)G0020 (110373273): N-acetyltransferase 10 [K14521; EC 2.3.1.-]
- Rpp25 (110375697): ribonucleases P/MRP protein subunit RPP25 [K14525; EC 3.1.26.5]
- Tm (110372850): ribonuclease P/MRP protein subunit RPP20 [K14527; EC 3.1.26.5]
- 110377869: ribonucleases P/MRP protein subunit RPP40 [K14530; EC 3.1.26.5]
- 110373826: ribosome assembly protein 1 [K14536; EC 3.6.5.-]
- Ns2 (135117489): nuclear GTP-binding protein [K14537]
- Ns1 (110375019): nuclear GTP-binding protein [K14538]
- Ns3 (110372002): large subunit GTPase 1 [K14539; EC 3.6.1.-]
- Mat89Ba (110379078): U3 small nucleolar RNA-associated protein 22 [K14544]
- 110375588: ribosomal RNA-processing protein 7 [K14545]
- 110371462: U3 small nucleolar RNA-associated protein 5 [K14546]
- l(3)72Dn (110370132): U3 small nucleolar RNA-associated protein 4 [K14548]
- 110373834: U3 small nucleolar RNA-associated protein 15 [K14549]
- l(2)k09022 (110373993): U3 small nucleolar RNA-associated protein 10 [K14550]
- l(2)05287 (110374802): NET1-associated nuclear protein 1 (U3 small nucleolar RNA-associated protein 17) [K14552]
- wcd (110373853): U3 small nucleolar RNA-associated protein 18 [K14553]
- 110378833: U3 small nucleolar RNA-associated protein 21 [K14554]
- 110376095: U3 small nucleolar RNA-associated protein 13 [K14555]
- 110371978: U3 small nucleolar RNA-associated protein 6 [K14557]
- 110370998: periodic tryptophan protein 2 [K14558]
- 110372656: U3 small nucleolar RNA-associated protein MPP10 [K14559]
- 110374676: U3 small nucleolar ribonucleoprotein protein IMP3 [K14560]
- 110377067: U3 small nucleolar ribonucleoprotein protein IMP4 [K14561]
- Fib (110371464): rRNA 2'-O-methyltransferase fibrillarin [K14563; EC 2.1.1.-]
- Nop56 (110377059): nucleolar protein 56 [K14564]
- nop5 (110376989): nucleolar protein 58 [K14565]
- Bka (110384391): U3 small nucleolar RNA-associated protein 24 [K14566]
- 110378098: U3 small nucleolar RNA-associated protein 14 [K14567]
- Nep1 (110374475): rRNA small subunit pseudouridine methyltransferase Nep1 [K14568; EC 2.1.1.260]
- 110377257: RNA exonuclease 1 homolog [K14570; EC 3.1.-.-]
- smid (110369790): ribosome biogenesis ATPase [K14571]
- 110376345: midasin [K14572]
- 110379785: nucleolar protein 4 [K14573]
- Sbds (110372590): ribosome maturation protein SDO1 [K14574]
- 110375967: ATPase family gene 2 protein homolog A [K14575]
- Ak6 (110372897): adenylate kinase [K18532; EC 2.7.4.3]

This pathway is Ribosome biogenesis in eukaryotes - Helicoverpa armigera (cotton bollworm).
KEGG pathway haw03008
Class: Genetic Information Processing > Translation

Ribosomes are the cellular factories responsible for making proteins. In eukaryotes, ribosome biogenesis involves the production and correct assembly of four rRNAs and about 80 ribosomal proteins. It requires hundreds of factors not present in the mature particle. In the absence of these proteins, ribosome biogenesis is stalled and cell growth is terminated even under optimal growth conditions. The primary pre-rRNA transcript is assembled into the 90S pre-ribosome, which contains both 40S and 60S assembly factors. Within this complex, the pre-rRNA is cleaved. pre-60S ribosomes are subjected to several sequential processing steps in the nucleoplasm involving numerous assembly intermediates before it is exported to the cytoplasm and matured into the 60S ribosomal subunit. The pre-40S ribosome is matured to the small ribosomal subunit in the cytoplasm by cleavage.
